Glutathione metabolism in Azomonas agilis

Class: Sulfur metabolism. Proteins placed by automatic annotation (unreviewed entries).

Member: glutathione gamma-glutamate hydrolase (EC 3.4.19.13); gamma-glutamyltransferase (EC 2.3.2.2). Genes: LX59_01535 (A0A562IZK2)
  an S-substituted glutathione + H2O = an S-substituted L-cysteinylglycine + L-glutamate [RHEA:59468]
  an N-terminal (5-L-glutamyl)-[peptide] + an alpha-amino acid = 5-L-glutamyl amino acid + an N-terminal L-alpha-aminoacyl-[peptide] [RHEA:23904]
  glutathione + H2O = L-cysteinylglycine + L-glutamate [RHEA:28807]
